Cell wall organisation > lignin > monolignol biosynthesis > caffeic acid O-methyltransferase (COMT)
Tripterygium wilfordii, MapMan bin assignment (PLAZA 5.0)

Identifier: 21.6.1.7
Parent bin: Cell wall organisation > lignin > monolignol biosynthesis

Genes assigned to this bin (1):
- TWI23G0335
